One subsystem of EMBL GEMs Spongiibacter tropicus DSM 19543, a genome-scale metabolic model of Spongiibacter tropicus DSM 19543: 54 reactions and 60 genes.
The model file names no subsystems; reactions are grouped by the subsystem or pathway that their identifiers have in BiGG, VMH, KEGG or MetaCyc, so a group may be only a fragment of its pathway.

- H2O + 2-Hydroxyhepta-2-4-dienedioate => 2,4-Dihydroxyhept-2-enedioate in the cytosol. 2hh24dd hydratase, encoded by dmpH [WP_028968357_1].
- 2,4-Dihydroxyhept-2-enedioate => Pyruvate + Succinic semialdehyde in the cytosol. 2,4-dihydroxyhept-2-ene-1,7-dioic acid aldolase (EC 4.1.2.52), no gene assigned.
- Methylisocitrate <=> Pyruvate + Succinate in the cytosol. Methylisocitrate lyase (EC 4.1.3.30), encoded by G411_RS0117185 [WP_022960448_1].
- Succinyl-CoA + 3-Methylbutanoic acid <=> Succinate + Isovaleryl-CoA in the cytosol. 3-oxoacid CoA-transferase (Succinyl-CoA: 3-methylbutanoate), encoded by WP_028968075.1.
- 4-Methyl-2-oxopentanoate + CoA + Ferredoxin (oxidized form 4:2) <=> CO2 + H+ + Isovaleryl-CoA + Ferredoxin (reduced form 4:2) in the cytosol. 4-methyl-2-oxopentaoate dehydrogenase (ferredoxin), no gene assigned.
- (S)-3-Methyl-2-oxopentanoate + CoA + Ferredoxin (oxidized form 4:2) <=> CO2 + H+ + 2-Methylbutanoyl-CoA + Ferredoxin (reduced form 4:2) in the cytosol. 3-methyl-2-oxopentanoate dehydrogenase (ferredoxin), no gene assigned.
- 5-Dehydro-D-gluconate + H+ + NADPH <=> D-Gluconate + NADP+ in the cytosol. 5-dehydro-D-gluconate reductase (EC 1.1.1.69), encoded by G411_RS0106045 [WP_022958281_1] or G411_RS0109655 [WP_022958996_1].
- D-Ribulose 5-phosphate <=> D-Arabinose 5-phosphate in the cytosol. Arabinose-5-phosphate isomerase (EC 5.3.1.13), encoded by G411_RS0112750 [WP_022959605_1].
- ATP + CoA + Propionate (n-C3:0) => ADP + Phosphate + Propanoyl-CoA in the cytosol. Acetate-CoA ligase (ADP-forming) (EC 6.2.1.13), encoded by acs [WP_022959419_1].
- H2O + Oxaloacetate + Propanoyl-CoA => 2-Methylcitrate + CoA + H+ in the cytosol. 2-methylcitrate synthase (EC 2.3.3.5), encoded by prpC [WP_022960445_1].
- 2-Methylcitrate => Cis-2-Methylaconitate + H2O in the cytosol. 2-methylcitrate dehydratase (EC 4.2.1.79), no gene assigned.
- Cis-2-Methylaconitate + H2O <=> Methylisocitrate in the cytosol. 2-methylisocitrate dehydratase (EC 4.2.1.99), encoded by acnB [WP_022957436_1] or acnA [WP_022957591_1] or acnD [WP_022960446_1].
- N-acetylmuramate 6-phosphate + H2O => N-Acetyl-D-glucosamine 6-phosphate + D-Lactate in the cytosol. N-acetylmuramate 6-phosphate hydrolase (EC 4.2.1.126), no gene assigned.
- D-Glyceraldehyde + H+ + NADH <=> Glycerol + NAD+ in the cytosol. Alcohol dehydrogenase (glycerol) (EC 1.1.1.72), encoded by G411_RS0107520 [WP_022958570_1] or G411_RS0110970 [WP_022959255_1].
- ATP + Glycerol => ADP + Glycerol 3-phosphate + H+ in the cytosol. Glycerol kinase (EC 2.7.1.30), encoded by glpK [WP_022960477_1].
- Glycerol 3-phosphate + NADP+ <=> Dihydroxyacetone phosphate + H+ + NADPH in the cytosol. Glycerol-3-phosphate dehydrogenase (NADP) (EC 1.1.1.94), encoded by G411_RS0101365 [WP_022957372_1].
- Dihydroxyacetone phosphate + H2O => Dihydroxyacetone + Phosphate in the cytosol. Alkaline phosphatase (EC 3.1.3.2), encoded by G411_RS0114785 [WP_022959996_1] or G411_RS0114790 [WP_022959997_1].
- NAD+ + Butanol <=> Butanal + H+ + NADH in the cytosol. Alcohol dehydrogenase (butanol) (EC 1.1.1, 1.1.1.-), encoded by G411_RS0107520 [WP_022958570_1] or G411_RS0106600 [WP_028968214_1].
- Butanal + H2O + NAD+ => Butyrate (n-C4:0) + 2 H+ + NADH in the cytosol. Aldehyde dehydrogenase (butanal, NAD), encoded by WP_037508907.1.
- H2O + NAD+ + Phenylacetaldehyde <=> 2 H+ + NADH + Phenylacetic acid in the cytosol. Aldehyde dehydrogenase (phenylacetaldehyde, NAD) (EC 1.2.1.5), encoded by G411_RS0116160 [WP_022960251_1].
- ATP + CoA + Phenylacetic acid => AMP + Phenylacetyl-CoA + Diphosphate in the cytosol. Phenylacetate-CoA ligase (EC 6.2.1.30), encoded by paaK [WP_022958328_1].
- H+ + NADPH + O2 + Phenylacetyl-CoA => H2O + NADP+ + Ring 1,2-epoxyphenylacetyl-CoA in the cytosol. Ring 1,2-phenylacetyl-CoA epoxidase (NADPH), encoded by paaD [WP_022958343_1] and paaC [WP_022958344_1] and paaB [WP_022958345_1] and paaA [WP_022958346_1] and G411_RS0107925 [WP_022958652_1].
- Ring 1,2-epoxyphenylacetyl-CoA <=> 2-oxepin-2(3H)-ylideneacetyl-CoA in the cytosol. Ring 1,2-epoxyphenylacetyl-CoA isomerase (oxepin-CoA forming), encoded by paaG [WP_022958348_1].
- 2-oxepin-2(3H)-ylideneacetyl-CoA + 2 H2O + NADP+ => 3-oxo-5,6-dehydrosuberyl-CoA + 2 H+ + NADPH in the cytosol. Oxepin-CoA hydrolase/ 3-oxo-5,6-dehydrosuberyl-CoA semialdehyde dehydrogenase (NADP+), encoded by paaZ [WP_022958349_1].
- 3-oxo-5,6-dehydrosuberyl-CoA + CoA => 2,3-dehydroadipyl-CoA + Acetyl-CoA in the cytosol. 3-oxo-5,6-dehydrosuberyl-CoA thiolase (EC 2.3.1.223), encoded by pcaF [WP_022958347_1] and paaG [WP_022958348_1].
- 2,3-dehydroadipyl-CoA + H2O <=> (3S)-3-Hydroxyadipyl-CoA in the cytosol. 2,3-dehydroadipyl-CoA hydratase (EC 4.2.1.17), encoded by G411_RS0101185 [WP_022957337_1] or G411_RS0106590 [WP_022958389_1].
- (3S)-3-Hydroxyadipyl-CoA + NAD+ <=> H+ + NADH + 3-Oxoadipyl-CoA in the cytosol. 3-hydroxyadipyl-CoA dehydrogenase (NAD+) (EC 1.1.1.35), no gene assigned.
- D Arabinose <=> D-Ribulose in the cytosol. L-fucose isomerase (EC 5.3.1.3), encoded by mutS [WP_022960036_1].
- H2O + Cyclic diguanosine monophosphate => H+ + 5-Phosphoguanylyl(3->5)guanosine in the cytosol. 3,5-cyclic-nucleotide phosphodiesterase, encoded by G411_RS0106015 [WP_022958275_1] or G411_RS19765 [WP_022958642_1] or G411_RS19940 [WP_022958895_1] or ntrC [WP_022959333_1] or WP_084495273.1.
- D-tartrate => H2O + Oxaloacetate in the cytosol. D(-)-tartrate dehydratase (EC 4.2.1.81), encoded by queD [WP_022959785_1].
- H2O + Melibiose => D-Galactose + D-Glucose in the cytosol. A-galactosidase (melibiose) (EC 3.2.1.22), no gene assigned.
- ATP + D-Galactose <=> ADP + Alpha-D-Galactose 1-phosphate + H+ in the cytosol. Galactokinase (EC 2.7.1.6), encoded by G411_RS0110190 [WP_084495406_1].
- ATP + D-Fructose => ADP + D-Fructose 6-phosphate + H+ in the cytosol. Hexokinase (D-fructose:ATP) (EC 2.7.1.4), encoded by G411_RS0112485 [WP_022959553_1].
- Hydroxypyruvate <=> 2-Hydroxy-3-oxopropanoate in the cytosol. Hydroxypyruvate isomerase (EC 5.3.1.22), no gene assigned.
- 2-Hydroxy-3-oxopropanoate + H+ + NADH <=> (R)-Glycerate + NAD+ in the cytosol. Tartronate semialdehyde reductase (EC 1.1.1.60), encoded by G411_RS0116600 [WP_022960336_1] or WP_084495363.1.
- Myo-Inositol + NADP+ <=> H+ + NADPH + 2-Inosose in the cytosol. Ketoinositol reductase, no gene assigned.
- H2O + L-Lactaldehyde + NAD+ => 2 H+ + L-Lactate + NADH in the cytosol. Lactaldehyde dehydrogenase (EC 1.2.1.22), encoded by G411_RS0110970 [WP_022959255_1] or G411_RS0106600 [WP_028968214_1] or WP_037508907.1.
- H+ + L-Lactaldehyde + NADH <=> (S)-Propane-1,2-diol + NAD+ in the cytosol. Lacaldehyde reductase (S-propane-1,2-diol forming) (EC 1.1.1.77), encoded by G411_RS0107520 [WP_022958570_1].
- Succinyl-CoA => (S)-Methylmalonyl-CoA in the cytosol. Methylmalonyl-CoA mutase, encoded by scpA [WP_022957136_1].
- H+ + (S)-Methylmalonyl-CoA => CO2 + Propanoyl-CoA in the cytosol. Methylmalonyl-CoA decarboxylase (EC 4.1.1.9), no gene assigned.
- (R)-Methylmalonyl-CoA <=> (S)-Methylmalonyl-CoA in the cytosol. Methylmalonyl-CoA epimerase (EC 5.1.99.1), encoded by mce [WP_022957135_1] or G411_RS0102610 [WP_022957616_1].
- Succinyl-CoA => (R)-Methylmalonyl-CoA in the cytosol. Methylmalonyl-CoA mutase (EC 5.4.99.2), encoded by scpA [WP_022957136_1].
- Trehalose <=> Maltose in the cytosol. Maltose trehalose isomerase (EC 5.4.99.16), encoded by G411_RS0111530 [WP_022959363_1].
- H2O + 2-Oxopent-4-enoate => 4-Hydroxy-2-oxopentanoate in the cytosol. 2-oxopent-4-enoate hydratase (EC 4.2.1.80), encoded by G411_RS0105630 [WP_022958201_1] or dmpE [WP_022959291_1] or dmpH [WP_028968357_1].
- 4-Hydroxy-2-oxopentanoate => Acetaldehyde + Pyruvate in the cytosol. 4-hydroxy-2-oxopentanoate aldolase (EC 4.1.3.39), encoded by dmpG [WP_022959293_1].
- Acetaldehyde + H2O + NAD+ => Acetate + 2 H+ + NADH in the cytosol. Aldehyde dehydrogenase (acetaldehyde, NAD) (EC 1.2.1.5), encoded by paaN [WP_022957793_1] or WP_037508907.1.
- 2-Phosphoglycolate + H2O => Glycolate + Phosphate in the cytosol. Phosphoglycolate phosphatase (EC 3.1.3.18), encoded by WP_051151319.1.
- D-Glucose 1-phosphate <=> D-Glucose 6-phosphate in the cytosol. Phosphoglucomutase (EC 5.4.2.5), encoded by G411_RS0102440 [WP_022957582_1] or G411_RS0117815 [WP_022960561_1].
- D-Mannose 1-phosphate <=> D-Mannose 6-phosphate in the cytosol. Phosphomannomutase (EC 5.4.2.8), encoded by G411_RS20040 [WP_022959067_1] or G411_RS0117815 [WP_022960561_1].
- Alpha-D-Ribose 1-phosphate <=> Alpha-D-Ribose 5-phosphate in the cytosol. Phosphopentomutase (EC 5.4.2, 5.4.2.2, 5.4.2.7), encoded by G411_RS0117815 [WP_022960561_1].
- 2-Oxoglutarate + O2 + Taurine => Aminoacetaldehyde + CO2 + H+ + Sulfite + Succinate in the cytosol. Taurine dioxygenase (EC 1.14.11.17), encoded by G411_RS0105670 [WP_022958209_1].
- UDPglucose <=> UDPgalactose in the cytosol. UDPglucose 4-epimerase (EC 5.1.3.2), encoded by WP_022958594.1 or G411_RS0110495 [WP_022959160_1] or G411_RS0111455 [WP_022959348_1] or WP_028968333.1.
- Formyl-CoA + Oxalate <=> Formate + Oxalyl-CoA in the cytosol. Formyl-CoA Transferase (EC 2.8.3.16), encoded by G411_RS0101130 [WP_022957327_1].
- H+ + Oxalyl-CoA => CO2 + Formyl-CoA in the cytosol. Oxalyl-CoA decarboxylase (EC 4.1.1.8), no gene assigned.

Subsystem: Alternate Carbon Metabolism